Biotin biosynthesis in [Emmonsia] crescens

Class: Cofactor biosynthesis. Proteins placed by automatic annotation (unreviewed entries).

Other members. Genes: GX50_01577 (A0A2B7ZNM3)
